MapMan bin: Lipid metabolism > fatty acid metabolism > fatty acid degradation > glyoxylate cycle > citrate synthase
Species: Glycine max
Database: MapMan bin assignment (MapMan store resource 533)
Identifier: 5.1.9.6.1
Parent bin: Lipid metabolism > fatty acid metabolism > fatty acid degradation > glyoxylate cycle

Genes assigned to this bin (4):
- LOC100170739 (peroxisomal citrate synthase)
- LOC100775180 (citrate synthase, glyoxysomal)
- LOC100784332 (citrate synthase, glyoxysomal)
- LOC100805556 (citrate synthase, glyoxysomal)
